EMBL GEMs Kushneria avicenniae DSM 23439: Pyruvate metabolism
Organism: Kushneria avicenniae DSM 23439
9 reactions and 11 genes.
The model file names no subsystems; reactions are grouped by the subsystem or pathway that their identifiers have in BiGG, VMH, KEGG or MetaCyc, so a group may be only a fragment of its pathway.

- Acetate + ATP + CoA => Acetyl-CoA + AMP + Diphosphate in the cytosol. Acetyl-CoA synthetase (EC 6.2.1.1), encoded by WP_090133536.1.
- Acetate + Succinyl-CoA <=> Acetyl-CoA + Succinate in the cytosol. Succinyl-CoA:acetate CoA transferase (EC 2.8.3.18), encoded by WP_090130686.1.
- FAD + L-Malate => FADH2 + Oxaloacetate in the cytosol. (S)-Malate:(acceptor) oxidoreductase (EC 1.1.5.4), encoded by WP_090131513.1.
- H+ + Oxaloacetate => CO2 + Pyruvate in the cytosol. Oxaloacetate decarboxylase (EC 4.1.1.3), encoded by WP_090131355.1.
- D-Lactate + NAD+ <=> H+ + NADH + Pyruvate in the cytosol. D-lactate dehydrogenase (EC 1.1.1.28), encoded by WP_090132173.1 or WP_090133235.1.
- H+ + Pyruvate => Acetaldehyde + CO2 in the cytosol. Pyruvate decarboxylase (EC 4.1.1.1), encoded by WP_090136217.1.
- Acetaldehyde + H+ + NADH => Ethanol + NAD+ in the cytosol. Alcohol dehydrogenase  reverse rxn  acetaldehyde   ethanol (EC 1.1.1.71), encoded by WP_090131838.1 or WP_090136281.1.
- Ethanol + NAD+ <=> Acetaldehyde + H+ + NADH in the cytosol. Alcohol dehydrogenase (ethanol) (EC 1.1.1.71), encoded by WP_090131131.1 or WP_090131598.1 or WP_090131838.1 or WP_090136281.1.
- Reduced glutathione + D-Lactaldehyde + NAD+ <=> H+ + (R)-S-Lactoylglutathione + NADH in the cytosol. D-Lactaldehyde NAD+ oxidoreductase (glutathione-formylating), encoded by WP_090131598.1.